Pathway: Pentose and glucuronate interconversions - Apilactobacillus apisilvae
KEGG pathway aapi00040
Organism: Apilactobacillus apisilvae (Prokaryotes > Bacteria > Bacilli > Apilactobacillus)
Genes are placed on KEGG's reference pathway by orthology. The organism may not use every step.
Class: Metabolism > Carbohydrate metabolism

[Reactions]
* D-Glucose 1-phosphate => UDP-glucose. UTP + D-Glucose 1-phosphate <=> Diphosphate + UDP-glucose (R00289, EC 2.7.7.9). Catalysed by UTP--glucose-1-phosphate uridylyltransferase: galU (MOO46_00290).
* D-Ribulose 5-phosphate <=> D-Xylulose 5-phosphate (R01529, EC 5.1.3.1). Catalysed by ribulose-phosphate 3-epimerase: rpe (MOO46_01695).
